# Butanoate metabolism - Shewanella cyperi
KEGG pathway scyp00650
Organism: Shewanella cyperi (Prokaryotes > Bacteria > other Gammaproteobacteria > Shewanella)
Projected from a reference pathway through KEGG orthologs, so not all of it need apply to this organism.
Only part of this genome's gene assignments is listed here.
Class: Metabolism > Carbohydrate metabolism

GABA (gamma-Aminobutyrate) shunt (module M00027, partly present)
1) L-Glutamate => 4-Aminobutanoate. Reaction R00261.
2) 4-Aminobutanoate <=> Succinate semialdehyde. 4-Aminobutanoate + 2-Oxoglutarate <=> Succinate semialdehyde + L-Glutamate (R01648, EC 2.6.1.19). Catalysed by 4-aminobutyrate aminotransferase / (S)-3-amino-2-methylpropionate transaminase / 5-aminovalerate transaminase: gabT (JYB88_03420).
3) Succinate semialdehyde => Succinate. Succinate semialdehyde + NAD+ + H2O <=> Succinate + NADH + H+ (R00713, EC 1.2.1.16). Catalysed by succinate-semialdehyde dehydrogenase / glutarate-semialdehyde dehydrogenase: gabD (JYB88_03415). Alternatively: Succinate semialdehyde + NADP+ + H2O <=> Succinate + NADPH + H+ (R00714, EC 1.2.1.16, 1.2.1.79). Catalysed by succinate-semialdehyde dehydrogenase / glutarate-semialdehyde dehydrogenase: gabD.

Further reactions
  Acetyl-CoA <=> Acetoacetyl-CoA. 2 Acetyl-CoA <=> CoA + Acetoacetyl-CoA (R00238, EC 2.3.1.9). Catalysed by acetyl-CoA C-acetyltransferase: JYB88_05705.
  (S)-3-Hydroxy-3-methylglutaryl-CoA => Acetoacetate + Acetyl-CoA. (S)-3-Hydroxy-3-methylglutaryl-CoA <=> Acetyl-CoA + Acetoacetate (R01360, EC 4.1.3.4). Catalysed by hydroxymethylglutaryl-CoA lyase: JYB88_05630.
  Succinate <=> Fumarate. Quinone + Succinate <=> Hydroquinone + Fumarate (R02164, EC 1.3.5.1). Catalysed by succinate dehydrogenase flavoprotein subunit: sdhA (JYB88_06855); succinate dehydrogenase cytochrome b subunit: sdhC (JYB88_06845); succinate dehydrogenase membrane anchor subunit: sdhD (JYB88_06850).
  Pyruvate => Acetyl-CoA. Acetyl-CoA + Formate <=> CoA + Pyruvate (R00212, EC 2.3.1.54). Catalysed by formate C-acetyltransferase: pflB (JYB88_10885).
  Pyruvate => (S)-2-Acetolactate. (S)-2-Acetolactate + CO2 <=> 2 Pyruvate (R00226, EC 2.2.1.6). Catalysed by acetolactate synthase I/II/III large subunit: JYB88_07450; acetolactate synthase I/III small subunit: ilvN (JYB88_07445); acetolactate synthase II small subunit: ilvM (JYB88_16645).
  Pyruvate => Acetyl-CoA. 2 Reduced ferredoxin + Acetyl-CoA + CO2 + 2 H+ <=> 2 Oxidized ferredoxin + Pyruvate + CoA (R01196, EC 1.2.7.11). Catalysed by 2-oxoglutarate/2-oxoacid ferredoxin oxidoreductase subunit alpha: JYB88_15365; 2-oxoglutarate/2-oxoacid ferredoxin oxidoreductase subunit beta: JYB88_15360.
  Butanal => Butanoyl-CoA. Butanal + CoA + NAD+ <=> Butanoyl-CoA + NADH + H+ (R01172, EC 1.2.1.10). Catalysed by acetaldehyde dehydrogenase / alcohol dehydrogenase: adhE (JYB88_09210).
  Crotonoyl-CoA <=> (S)-3-Hydroxybutanoyl-CoA. (S)-3-Hydroxybutanoyl-CoA <=> Crotonoyl-CoA + H2O (R03026, EC 4.2.1.17). Catalysed by 3-hydroxyacyl-CoA dehydrogenase / enoyl-CoA hydratase / 3-hydroxybutyryl-CoA epimerase: fadJ (JYB88_11205); 3-hydroxyacyl-CoA dehydrogenase / enoyl-CoA hydratase / 3-hydroxybutyryl-CoA epimerase / enoyl-CoA isomerase: fadB (JYB88_00085).
  (S)-3-Hydroxybutanoyl-CoA <=> Acetoacetyl-CoA. (S)-3-Hydroxybutanoyl-CoA + NAD+ <=> Acetoacetyl-CoA + NADH + H+ (R01975, EC 1.1.1.35). Catalysed by 3-hydroxyacyl-CoA dehydrogenase / enoyl-CoA hydratase / 3-hydroxybutyryl-CoA epimerase: fadJ; 3-hydroxyacyl-CoA dehydrogenase / enoyl-CoA hydratase / 3-hydroxybutyryl-CoA epimerase / enoyl-CoA isomerase: fadB.
  (S)-3-Hydroxybutanoyl-CoA <=> (R)-3-Hydroxybutanoyl-CoA (R03276, EC 5.1.2.3). Catalysed by 3-hydroxyacyl-CoA dehydrogenase / enoyl-CoA hydratase / 3-hydroxybutyryl-CoA epimerase: fadJ; 3-hydroxyacyl-CoA dehydrogenase / enoyl-CoA hydratase / 3-hydroxybutyryl-CoA epimerase / enoyl-CoA isomerase: fadB.
  (R)-3-Hydroxybutanoyl-CoA <=> Acetoacetyl-CoA. (R)-3-Hydroxybutanoyl-CoA + NADP+ <=> Acetoacetyl-CoA + NADPH + H+ (R01977, EC 1.1.1.36). Catalysed by acetoacetyl-CoA reductase: phbB (JYB88_02755).
  (R)-3-Hydroxybutanoyl-CoA <=> Poly-beta-hydroxybutyrate. n (R)-3-Hydroxybutanoyl-CoA <=> Poly-beta-hydroxybutyrate + n CoA (R04254, EC 2.3.1.304). Catalysed by poly[(R)-3-hydroxyalkanoate] polymerase subunit PhaC: phaC (JYB88_02745).
  Glutaconyl-1-CoA => Crotonoyl-CoA. Glutaconyl-1-CoA <=> Crotonoyl-CoA + CO2 (R03028, EC 1.3.8.6, 7.2.4.5). Catalysed by carboxybiotin decarboxylase: JYB88_12595.
